Pentose phosphate pathway in Rhizobium aethiopicum

Class: Carbohydrate degradation. Proteins placed by automatic annotation (unreviewed entries).

Sub-pathway: D-ribose 5-phosphate from D-ribulose 5-phosphate (non-oxidative stage)
Step 1 of 1: ribose-5-phosphate isomerase (EC 5.3.1.6). Genes: rpiA (GGD53_005440, A0A7W6QCY5)
  aldehydo-D-ribose 5-phosphate = D-ribulose 5-phosphate [RHEA:14657]

Sub-pathway: D-glyceraldehyde 3-phosphate and beta-D-fructose 6-phosphate from D-ribose 5-phosphate and D-xylulose 5-phosphate (non-oxidative stage)
Step 2 of 3: transaldolase (EC 2.2.1.2). Genes: tal (GGD53_001573, A0A7W6MEX2)
  D-sedoheptulose 7-phosphate + D-glyceraldehyde 3-phosphate = D-erythrose 4-phosphate + beta-D-fructose 6-phosphate [RHEA:17053]

Sub-pathway: D-ribulose 5-phosphate from D-glucose 6-phosphate (oxidative stage)
Step 1 of 3: glucose-6-phosphate dehydrogenase (NADP(+)) (EC 1.1.1.49); glucose-6-phosphate dehydrogenase [NAD(P)(+)] (EC 1.1.1.363). Genes: zwf (GGD53_003126, A0A7W6MHU8), zwf (GGD53_004395, A0A7W6VQJ2)
  D-glucose 6-phosphate + NADP(+) = 6-phospho-D-glucono-1,5-lactone + NADPH + H(+) [RHEA:15841]
Step 2 of 3: 6-phosphogluconolactonase (EC 3.1.1.31). Genes: pgl (GGD53_003125, A0A7W6QA79)
  6-phospho-D-glucono-1,5-lactone + H2O = 6-phospho-D-gluconate + H(+) [RHEA:12556]
Step 3 of 3: phosphogluconate dehydrogenase (NADP(+)-dependent, decarboxylating) (EC 1.1.1.44). Genes: GGD53_003620 (A0A7W6MIP3)
  6-phospho-D-gluconate + NADP(+) = D-ribulose 5-phosphate + CO2 + NADPH [RHEA:10116]

Not placed at a step:
Other members. Genes: GGD53_001763 (A0A7W6Q9F7)
